Thiamine diphosphate biosynthesis in Alternaria arborescens

Class: Cofactor biosynthesis. Proteins placed by automatic annotation (unreviewed entries).

Sub-pathway: thiamine phosphate from 4-amino-2-methyl-5-diphosphomethylpyrimidine and 4-methyl-5-(2-phosphoethyl)-thiazole
Step 1 of 1: thiamine phosphate synthase (EC 2.5.1.3); hydroxyethylthiazole kinase (EC 2.7.1.50). Genes: AA0113_g7184 (A0A4Q4RSN8)
  2-[(2R,5Z)-2-carboxy-4-methylthiazol-5(2H)-ylidene]ethyl phosphate + 4-amino-2-methyl-5-(diphosphooxymethyl)pyrimidine + 2 H(+) = thiamine phosphate + CO2 + diphosphate [RHEA:47844]
  2-(2-carboxy-4-methylthiazol-5-yl)ethyl phosphate + 4-amino-2-methyl-5-(diphosphooxymethyl)pyrimidine + 2 H(+) = thiamine phosphate + CO2 + diphosphate [RHEA:47848]
  4-methyl-5-(2-phosphooxyethyl)-thiazole + 4-amino-2-methyl-5-(diphosphooxymethyl)pyrimidine + H(+) = thiamine phosphate + diphosphate [RHEA:22328]
  5-(2-hydroxyethyl)-4-methylthiazole + ATP = 4-methyl-5-(2-phosphooxyethyl)-thiazole + ADP + H(+) [RHEA:24212]

Not placed at a step:
Member. Genes: AA0113_g9350 (A0A4V1X2P1)
  N(6)-(pyridoxal phosphate)-L-lysyl-[4-amino-5-hydroxymethyl-2-methylpyrimidine phosphate synthase] + L-histidyl-[4-amino-5-hydroxymethyl-2-methylpyrimidine phosphate synthase] + 2 Fe(3+) + 4 H2O = L-lysyl-[4-amino-5-hydroxymethyl-2-methylpyrimidine phosphate synthase] + (2S)-2-amino-5-hydroxy-4-oxopentanoyl-[4-amino-5-hydroxymethyl-2-methylpyrimidine phosphate synthase] + 4-amino-2-methyl-5-(phosphooxymethyl)pyrimidine + 3-oxopropanoate + 2 Fe(2+) + 2 H(+) [RHEA:65756]
Other members. Genes: AA0113_g10050 (A0A4Q4QXD7)
